Tetrahydrofolate interconversion in Oribacterium sinus F0268

Class: One-carbon metabolism. Proteins placed by automatic annotation (unreviewed entries).

Member: glycine hydroxymethyltransferase (EC 2.1.2.1). Genes: glyA (HMPREF6123_1078, C2KX59)
  (6R)-5,10-methylene-5,6,7,8-tetrahydrofolate + glycine + H2O = (6S)-5,6,7,8-tetrahydrofolate + L-serine [RHEA:15481]
Member: methylenetetrahydrofolate reductase (NADH) (EC 1.5.1.54); methylenetetrahydrofolate reductase [NAD(P)H] (EC 1.5.1.20). Genes: metF (HMPREF6123_2379, C2L0W0)
  (6S)-5-methyl-5,6,7,8-tetrahydrofolate + NAD(+) = (6R)-5,10-methylene-5,6,7,8-tetrahydrofolate + NADH + H(+) [RHEA:19821]
Member: formate--tetrahydrofolate ligase (EC 6.3.4.3). Genes: fhs (HMPREF6123_0452, C2KVD3)
  (6S)-5,6,7,8-tetrahydrofolate + formate + ATP = (6R)-10-formyltetrahydrofolate + ADP + phosphate [RHEA:20221]
Member: methenyltetrahydrofolate cyclohydrolase (EC 3.5.4.9); methylenetetrahydrofolate dehydrogenase (NADP(+)) (EC 1.5.1.5). Genes: folD (HMPREF6123_2431, C2L112)
  (6R)-5,10-methenyltetrahydrofolate + H2O = (6R)-10-formyltetrahydrofolate + H(+) [RHEA:23700]
  (6R)-5,10-methylene-5,6,7,8-tetrahydrofolate + NADP(+) = (6R)-5,10-methenyltetrahydrofolate + NADPH [RHEA:22812]
